Organism: Vibrio sagamiensis NBRC 104589. Proteins placed by automatic annotation (unreviewed entries).

Sub-pathway: L-threonine from L-aspartate
Step 1 of 5: aspartate kinase (EC 2.7.2.4). Genes: VSA01S_20410 (A0A511QF56), VSA01S_26020 (A0A511QGQ6)
  L-aspartate + ATP = 4-phospho-L-aspartate + ADP [RHEA:23776]
Step 1 of 5: aspartate kinase (EC 2.7.2.4); homoserine dehydrogenase (EC 1.1.1.3). Genes: thrA (VSA01S_03040, A0A511QCP2), metL (VSA01S_28000, A0A511QHB1)
  L-aspartate + ATP = 4-phospho-L-aspartate + ADP [RHEA:23776]
  L-homoserine + NAD(+) = L-aspartate 4-semialdehyde + NADH + H(+) [RHEA:15757]
  L-homoserine + NADP(+) = L-aspartate 4-semialdehyde + NADPH + H(+) [RHEA:15761]
Step 2 of 5: aspartate-semialdehyde dehydrogenase (EC 1.2.1.11). Genes: asd (VSA01S_04950, A0A511QAR0), asd (VSA01S_33710, A0A511QJ05)
  L-aspartate 4-semialdehyde + phosphate + NADP(+) = 4-phospho-L-aspartate + NADPH + H(+) [RHEA:24284]
Step 4 of 5: homoserine kinase (EC 2.7.1.39). Genes: thrB (VSA01S_03030, A0A511QA74)
  L-homoserine + ATP = O-phospho-L-homoserine + ADP + H(+) [RHEA:13985]
Step 5 of 5: threonine synthase (EC 4.2.3.1). Genes: VSA01S_03020 (A0A511QA71)
  O-phospho-L-homoserine + H2O = L-threonine + phosphate [RHEA:10840]

Pathway: L-threonine biosynthesis (amino-acid biosynthesis) in Vibrio sagamiensis NBRC 104589.
